Organism: Plantibacter flavus. Proteins placed by automatic annotation (unreviewed entries).

Sub-pathway: GMP from XMP (L-Gln route)
Step 1 of 1: GMP synthase (glutamine-hydrolyzing) (EC 6.3.5.2). Genes: guaA (EDD42_1037, A0A3N2C0K8)
  XMP + L-glutamine + ATP + H2O = GMP + L-glutamate + AMP + diphosphate + 2 H(+) [RHEA:11680]

Pathway: GMP biosynthesis (purine metabolism) in Plantibacter flavus.
